Carbohydrate-active enzymes of one genome, by CAZy family (locus or protein name [GenBank protein]).
Glycoside Hydrolases (GH) in 20 proteins; GlycosylTransferases (GT) in 24 proteins; Carbohydrate Esterases (CE) in 1 proteins; Carbohydrate-Binding Modules (CBM) in 5 proteins

GH1
  HSZ47_00835 (fragment) [QKQ04180.1]
  HSZ47_02040 (fragment) [QKQ04194.1]
GH2
  HSZ47_00670 (fragment) [QKQ02036.1]
  HSZ47_00700 [QKQ02040.1]
  HSZ47_00665 (fragment) [QKQ02035.1]
GH13
  HSZ47_06565 [QKQ03079.1]
  HSZ47_11785 (TreC) [QKQ04032.1]
GH25
  HSZ47_12210 [QKQ04105.1]
GH32
  HSZ47_04355 [QKQ02692.1]
GH73
  HSZ47_08355 [QKQ03412.1]
  HSZ47_05285 [QKQ02836.1]
  HSZ47_12750 [QKQ04291.1]
  HSZ47_03130 [QKQ02465.1]
  HSZ47_09080 [QKQ03548.1]
GH170
  HSZ47_03090 [QKQ02457.1]
GHnc
  HSZ47_01725 [QKQ02216.1]
  HSZ47_00810 [QKQ02059.1]
  HSZ47_00805 [QKQ02058.1]
  HSZ47_04090 [QKQ02646.1]
  HSZ47_02530 [QKQ02354.1]
GT1
  HSZ47_00090 [QKQ01941.1]
GT2
  HSZ47_00440 [QKQ02000.1]
  HSZ47_00750 [QKQ02048.1]
  HSZ47_01200 [QKQ02124.1]
  HSZ47_00560 [QKQ02021.1]
  HSZ47_10365 [QKQ03788.1]
  HSZ47_08270 [QKQ03398.1]
  HSZ47_01925 [QKQ02253.1]
  HSZ47_10690 [QKQ03852.1]
GT4
  HSZ47_00240 [QKQ01967.1]
  HSZ47_00765 (GtfA) [QKQ02051.1]
  HSZ47_02800 [QKQ02402.1]
  HSZ47_09145 [QKQ03561.1]
  HSZ47_06765 (BshA) [QKQ03117.1]
  HSZ47_12500 [QKQ04156.1]
GT8
  HSZ47_00770 (GtfB) [QKQ02052.1]
GT26
  HSZ47_10710 [QKQ03856.1]
GT28
  HSZ47_06945 [QKQ03152.1]
  HSZ47_09230 [QKQ03575.1]
GT51
  HSZ47_06805 [QKQ03125.1]
  HSZ47_04760 (SgtB) [QKQ02770.1]
  HSZ47_05490 [QKQ02875.1]
GT119
  HSZ47_04145 [QKQ02656.1]
  HSZ47_08770 [QKQ03489.1]
CE9
  HSZ47_10380 (NagA) [QKQ03791.1]
CBM50
  HSZ47_06665 (EbpS) [QKQ03098.1]
CBM50+CBM50
  HSZ47_10585 [QKQ03831.1]
  HSZ47_10110 [QKQ03739.1]
CBM50+CBM50+CBM50
  HSZ47_12140 [QKQ04093.1]
  HSZ47_11840 [QKQ04042.1]

This is Staphylococcus saprophyticus UTI-035.